Organism: Saccharum spontaneum
Source: MapMan bin assignment (PLAZA 5.0)

Genes assigned to this bin (4):
Sspon.02G0023300-1A Sspon.02G0023300-2B Sspon.02G0023300-3C Sspon.02G0023300-4D

MapMan bin: Amino acid metabolism > degradation > lysine > D-2-hydroxyglutarate dehydrogenase
Identifier: 4.2.4.4
Parent bin: Amino acid metabolism > degradation > lysine
